Peptidoglycan recycling in Gluconobacter aidae

Class: Cell wall biogenesis. Proteins placed by automatic annotation (unreviewed entries).

Member: anhydro-N-acetylmuramic acid kinase (EC 2.7.1.170). Genes: anmK (GFJ39_00060, A0A7X1SMA7)
  1,6-anhydro-N-acetyl-beta-muramate + ATP + H2O = N-acetyl-D-muramate 6-phosphate + ADP + H(+) [RHEA:24952]
